Organism: Schaalia georgiae F0490. Proteins placed by automatic annotation (unreviewed entries).

Member: apolipoprotein N-acyltransferase (EC 2.3.1.269). Genes: lnt (HMPREF1317_1825, J1HR14)
  N-terminal S-1,2-diacyl-sn-glyceryl-L-cysteinyl-[lipoprotein] + a glycerophospholipid = N-acyl-S-1,2-diacyl-sn-glyceryl-L-cysteinyl-[lipoprotein] + a 2-acyl-sn-glycero-3-phospholipid + H(+) [RHEA:48228]

Pathway: lipoprotein biosynthesis (N-acyl transfer) (protein modification) in Schaalia georgiae F0490.
